16bestgem Saccharina japonica: fatty acid beta-oxidation VI (peroxisome)
Organism: Saccharina japonica
5 reactions and 36 genes.

1. 2,3,4-saturated fatty acyl-CoA synthetase
   a 2,3,4-saturated fatty acid + coenzyme A + ATP => a 2,3,4-saturated fatty acyl CoA + diphosphate + AMP  (cytosol)
   Genes: (SJ13972) or (SJ03650) or (SJ08690) or (SJ08692) or (SJ08690 and SJ08691 and SJ08692) or (SJ08691) or (SJ08690 and SJ08692) or (SJ05591)

2. acyl-CoA oxidase (octadecanoyl-CoA), peroxisomal
   a 2,3,4-saturated fatty acyl CoA + dioxygen => a (2E)-2-enoyl-CoA + hydrogen peroxide  (cytosol)
   Genes: (SJ21818) or (SJ03090) or (SJ07451) or (SJ13468 and SJ03090) or (SJ21817 and SJ21818) or (SJ17325) or (SJ07452 and SJ07451) or (SJ07452)

3. (3S)-3-hydroxyacyl-CoA hydro-lyase
   a (2E)-2-enoyl-CoA + H2O => a 2,3,4-saturated (3S)-3-hydroxyacyl-CoA  (cytosol)
   Genes: (SJ16470) or (SJ09378) or (SJ21390) or (SJ03913) or (SJ14591) or (SJ03584 and SJ03583) or (SJ14130) or (SJ00040) or (SJ07211) or (SJ06081) or (SJ22164) or (SJ22166 and SJ22164)

4. 3-hydroxyacyl-CoA dehydrogenase
   a 2,3,4-saturated (3S)-3-hydroxyacyl-CoA + NAD+ => a 2,3,4-saturated 3-oxoacyl-CoA + NADH + H+  (cytosol)
   Genes: (SJ16470) or (SJ21390) or (SJ17348) or (SJ07211) or (SJ01444) or (SJ03584 and SJ03583) or (SJ00435 and SJ11331 and SJ11330) or (SJ14478) or (SJ06127) or (SJ16180)

5. 2-methylacetoacetyl-CoA thiolase [misleading]
   a 2,3,4-saturated 3-oxoacyl-CoA + coenzyme A => a 2,3,4-saturated fatty acyl CoA + acetyl-CoA  (cytosol)
   Genes: (SJ21817 and SJ21818) or (SJ21390) or (SJ09371) or (SJ16470) or (SJ21818) or (SJ14898) or (SJ14478)